One subsystem of EMBL GEMs Prochlorococcus marinus subsp pastoris str CCMP1986 MED4, a genome-scale metabolic model of Prochlorococcus marinus subsp pastoris str CCMP1986 MED4: 27 reactions and 6 genes.
The model file names no subsystems; reactions are grouped by the subsystem or pathway that their identifiers have in BiGG, VMH, KEGG or MetaCyc, so a group may be only a fragment of its pathway.

1. 5 Methylthio D ribose transport inout via proton symport
   5-Methylthio-D-ribose [extracellular space] + H+ [extracellular space] <-> 5-Methylthio-D-ribose [cytosol] + H+ [cytosol]

2. L aspartate reversible transport via proton symport
   L-Aspartate [extracellular space] + H+ [extracellular space] <-> L-Aspartate [cytosol] + H+ [cytosol]

3. CO2 transport via diffusion ( cytosol to periplasm )
   CO2 [cytosol] -> CO2 [periplasm]

4. Dodecanoate transport via proton symport
   Dodecanoate (n-C12:0) [periplasm] + H+ [periplasm] -> Dodecanoate (n-C12:0) [cytosol] + H+ [cytosol]

5. Dipeptide transport via ABC system  cgly
   ATP [cytosol] + H2O [cytosol] + Cys-Gly [extracellular space] -> ADP [cytosol] + Cys-Gly [cytosol] + H+ [cytosol] + Phosphate [cytosol]

6. Iron (II) transport via ABC system
   ATP [cytosol] + H2O [cytosol] + Fe2+ [extracellular space] -> ADP [cytosol] + Fe2+ [cytosol] + H+ [cytosol] + Phosphate [cytosol]
   Genes: WP_011131857.1 or WP_011132915.1

7. D-glucuronate transport via proton symport, reversible
   D-Glucuronate [extracellular space] + H+ [extracellular space] <-> D-Glucuronate [cytosol] + H+ [cytosol]

8. Glycogen transport in
   Glycogen [extracellular space] -> Glycogen [cytosol]

9. Hexadecanoate transport via proton symport
   H+ [periplasm] + Hexadecanoate (n-C16:0) [periplasm] -> H+ [cytosol] + Hexadecanoate (n-C16:0) [cytosol]
   Genes: WP_011133219.1

10. Isocitrate transport in via Mg complex
   H+ [extracellular space] + Magnesium [extracellular space] + Isocitrate [extracellular space] -> H+ [cytosol] + Isocitrate [cytosol] + Magnesium [cytosol]

11. Malate HNa lactate antiporter
   L-Lactate [cytosol] + Sodium [cytosol] + 2 H+ [extracellular space] + L-Malate [extracellular space] -> 2 H+ [cytosol] + L-Malate [cytosol] + L-Lactate [extracellular space] + Sodium [extracellular space]

12. Maltose transport via ABC system, EC 3.6.3.19
   ATP [cytosol] + H2O [cytosol] + Maltose [extracellular space] -> ADP [cytosol] + H+ [cytosol] + Maltose [cytosol] + Phosphate [cytosol]

13. MAN1P transport inout via proton symport
   H+ [extracellular space] + D-Mannose 1-phosphate [extracellular space] <-> H+ [cytosol] + D-Mannose 1-phosphate [cytosol]

14. Ammonia ireversible transport (periplasm)
   H+ [periplasm] + Ammonium [periplasm] -> H+ [cytosol] + Ammonium [cytosol]
   Genes: WP_011131900.1

15. O-antigen unit (O5) translocase
   H+ [periplasm] + Undecaprenyl diphosphate galactose-rhamnose-mannose-abequose-acetyl [cytosol] -> H+ [cytosol] + Undecaprenyl diphosphate galactose-rhamnose-mannose-abequose-acetyl [periplasm]

16. O-antigen unit (O5) translocase
   Undecaprenyl diphosphate galactose-rhamnose-mannose-abequose-acetyl [periplasm] -> Undecaprenyl diphosphate galactose-rhamnose-mannose-abequose-acetyl [extracellular space]

17. Octadecanoate transport via proton symport
   H+ [periplasm] + Octadecanoate (n-C18:0) [periplasm] -> H+ [cytosol] + Octadecanoate (n-C18:0) [cytosol]

18. Octadecenoate transport via proton symport
   H+ [periplasm] + Octadecenoate (n-C18:1) [periplasm] -> H+ [cytosol] + Octadecenoate (n-C18:1) [cytosol]

19. Phosphoenolpyruvate transport in via proton symport
   H+ [extracellular space] + Phosphoenolpyruvate [extracellular space] <-> H+ [cytosol] + Phosphoenolpyruvate [cytosol]

20. D-fructose transport via PEP:Pyr PTS
   Phosphoenolpyruvate [cytosol] + D-Fructose [extracellular space] -> D-Fructose 1-phosphate [cytosol] + Pyruvate [cytosol]

21. Phosphate transport via ABC system, EC 3.6.3.27
   ATP [cytosol] + H2O [cytosol] + Phosphate [extracellular space] -> ADP [cytosol] + H+ [cytosol] + 2 Phosphate [cytosol]
   Genes: WP_011132359.1

22. D-ribose transport via ABC system, EC 3.6.3.17
   ATP [cytosol] + H2O [cytosol] + D-Ribose [extracellular space] -> ADP [cytosol] + H+ [cytosol] + Phosphate [cytosol] + D-Ribose [cytosol]

23. Sulfate transport in via proton symport
   H+ [extracellular space] + Sulfate [extracellular space] -> H+ [cytosol] + Sulfate [cytosol]
   Genes: WP_011132278.1

24. Sulfur diffusion
   Sulfur [extracellular space] <-> Sulfur [cytosol]
   Genes: none (spontaneous)

25. Thymine transport inout via proton symport
   H+ [extracellular space] + Thymine [extracellular space] <-> H+ [cytosol] + Thymine [cytosol]

26. Tetradecanoate transport via proton symport
   H+ [periplasm] + Tetradecanoate (n-C14:0) [periplasm] -> H+ [cytosol] + Tetradecanoate (n-C14:0) [cytosol]

27. Zinc transport via ABC system, EC 3.6.3.5
   ATP [cytosol] + H2O [cytosol] + Zinc [extracellular space] -> ADP [cytosol] + H+ [cytosol] + Phosphate [cytosol] + Zinc [cytosol]

Genes: WP_011131857.1, WP_011132915.1, WP_011133219.1, WP_011131900.1, WP_011132359.1, WP_011132278.1

Subsystem: Transport